Organism: Arabidopsis thaliana Ler
Source: LerCyc enzyme list, placed on PMN pathways by enzyme name (computationally predicted pathway/genome database)

Steps:
1. ATP + L-aspartate + L-glutamine + H2O => AMP + diphosphate + L-asparagine + L-glutamate + H+ (EC 6.3.5.4)
   enzyme: L-aspartate:L-glutamine amido-ligase (AMP-forming), encoded by GENE-AXX17_AT5G09870, GENE-AXX17_AT2G02620, GENE-AXX17_AT5G64730, GENE-AXX17_AT3G41290

Genes (4): GENE-AXX17_AT5G09870, GENE-AXX17_AT2G02620, GENE-AXX17_AT5G64730, GENE-AXX17_AT3G41290

The pathway described above is: L-asparagine biosynthesis I

Identifier: ASPARAGINE-BIOSYNTHESIS
Pathway class: L-asparagine Biosynthesis
Part of: superpathway of L-asparagine biosynthesis
Linked pathways: L-aspartate -> L-aspartate biosynthesis
Evidence in the reference record: experimental

Summary (from the reference record of this pathway):
In addition to be a building block for protein synthesis, asparagine, along with glutamate, glutamine, and aspartate are used to transport nitrogen through out the plant, and they represent 70% total free amino acids in Arabidopsis. Nitrogen is first assimilated from the soil into glutamine and glutamate via glutamine synthetase and glutamate synthase, and later into aspartate and asparagine via aspartate aminotransferase and asparagine synthetase. There are six genes in Arabidopsis that encode aspartate aminotransferase, two for the cytosolic isoform (ASP2 and ASP4), two (ASP5 and AtAAT) for the chloroplast, one (ASP1) for mitochondrial, and one (ASP3) for peroxisomal. ASP2 encodes the major cytosolic isoform. It is responsible for synthesizing the bulk of aspartate in the light, which supplies the precursor for asparagine synthesis in the dark[PMID 12068109]. The chloroplast, mitochondrial and peroxisomal isoforms, along with malate dehydrogenase, are predicted to be involved in shuttling reducing powers (NADH) between subcellular compartments via the malate-aspartate shuttle[PMID 16623902]. There are three genes in Arabidopsis encoding asparagine synthetase. ASN1 and ASN2 are the predominantly expressed genes, and they are mainly detected in the shoots. ASN1 is indicated to be involved in asparagine synthesis in the dark, for nitrogen storage and transport. ASN2 is predicted to be involved in asparagine synthesis in the light, for protein biosynthesis, or for ammonia detoxification under ammonia rich conditions[PMID 9881155].
